Pathway: Steroid degradation - Pleionea litopenaei
KEGG pathway plei00984
Organism: Pleionea litopenaei (Prokaryotes > Bacteria > other Gammaproteobacteria > Pleionea)
Genes are placed on KEGG's reference pathway by orthology. The organism may not use every step.
Class: Metabolism > Xenobiotics biodegradation and metabolism

## Reactions
* 3-[(3aS,4S,5R,7aS)-5-Hydroxy-7a-methyl-1-oxooctahydro-1H-inden-4-yl]-3-oxopropanoyl-CoA => Acetyl-CoA + (3aS,4S,5R,7aS)-5-Hydroxy-7a-methyl-1-oxooctahydro-1H-indene-4-carboxyl-CoA. 3-[(3aS,4S,5R,7aS)-5-Hydroxy-7a-methyl-1-oxooctahydro-1H-inden-4-yl]-3-oxopropanoyl-CoA + CoA <=> (3aS,4S,5R,7aS)-5-Hydroxy-7a-methyl-1-oxooctahydro-1H-indene-4-carboxyl-CoA + Acetyl-CoA (R13479, EC 2.3.1.16). Catalysed by acetyl-CoA acyltransferase: fadI (Q9312_00730), fadA (Q9312_12785).
* 9-Carboxy-6-methyl-3,7-dioxononanoyl-CoA => Acetyl-CoA + 7-Carboxy-4-methyl-5-oxoheptanoyl-CoA. 9-Carboxy-6-methyl-3,7-dioxononanoyl-CoA + CoA <=> 7-Carboxy-4-methyl-5-oxoheptanoyl-CoA + Acetyl-CoA (R13483, EC 2.3.1.16). Catalysed by acetyl-CoA acyltransferase: fadI, fadA.
* 3,24-Dioxocholest-4-en-26-oyl-CoA => Propanoyl-CoA + 3-Oxochol-4-en-24-oyl-CoA. 3,24-Dioxocholest-4-en-26-oyl-CoA + CoA <=> 3-Oxochol-4-en-24-oyl-CoA + Propanoyl-CoA (R13467, EC 2.3.1.16). Catalysed by acetyl-CoA acyltransferase: fadI, fadA.
* 3,22-Dioxochol-4-en-24-oyl-CoA => Acetyl-CoA + 3-Oxopregnene-20-carboxyl-CoA. 3,22-Dioxochol-4-en-24-oyl-CoA + CoA <=> 3-Oxopregnene-20-carboxyl-CoA + Acetyl-CoA (R13471, EC 2.3.1.16). Catalysed by acetyl-CoA acyltransferase: fadI, fadA.
